Organism: Ligilactobacillus equi DPC 6820. Proteins placed by automatic annotation (unreviewed entries).

Sub-pathway: IMP from 5-formamido-1-(5-phospho-D-ribosyl)imidazole-4-carboxamide
Step 1 of 1: IMP cyclohydrolase (EC 3.5.4.10); phosphoribosylaminoimidazolecarboxamide formyltransferase (EC 2.1.2.3). Genes: purH (LEQ_2102c, V7HW17)
  IMP + H2O = 5-formamido-1-(5-phospho-D-ribosyl)imidazole-4-carboxamide [RHEA:18445]
  (6R)-10-formyltetrahydrofolate + 5-amino-1-(5-phospho-beta-D-ribosyl)imidazole-4-carboxamide = 5-formamido-1-(5-phospho-D-ribosyl)imidazole-4-carboxamide + (6S)-5,6,7,8-tetrahydrofolate [RHEA:22192]

Sub-pathway: N(1)-(5-phospho-D-ribosyl)glycinamide from 5-phospho-alpha-D-ribose 1-diphosphate
Step 1 of 2: amidophosphoribosyltransferase (EC 2.4.2.14). Genes: purF (LEQ_2105c, V7HX30)
  5-phospho-beta-D-ribosylamine + L-glutamate + diphosphate = 5-phospho-alpha-D-ribose 1-diphosphate + L-glutamine + H2O [RHEA:14905]
Step 2 of 2: phosphoribosylamine--glycine ligase (EC 6.3.4.13). Genes: purD (LEQ_2101c, V7HZ06)
  5-phospho-beta-D-ribosylamine + glycine + ATP = N(1)-(5-phospho-beta-D-ribosyl)glycinamide + ADP + phosphate + H(+) [RHEA:17453]

Sub-pathway: N(2)-formyl-N(1)-(5-phospho-D-ribosyl)glycinamide from N(1)-(5-phospho-D-ribosyl)glycinamide (10-formyl THF route)
Step 1 of 1: phosphoribosylglycinamide formyltransferase 1 (EC 2.1.2.2). Genes: purN (LEQ_2103c, V7HYR8)
  N(1)-(5-phospho-beta-D-ribosyl)glycinamide + (6R)-10-formyltetrahydrofolate = N(2)-formyl-N(1)-(5-phospho-beta-D-ribosyl)glycinamide + (6S)-5,6,7,8-tetrahydrofolate + H(+) [RHEA:15053]

Sub-pathway: 5-amino-1-(5-phospho-D-ribosyl)imidazole from N(2)-formyl-N(1)-(5-phospho-D-ribosyl)glycinamide
Step 1 of 2: phosphoribosylformylglycinamidine synthase (EC 6.3.5.3). Genes: purS (LEQ_2108c, V7HYS2), purL (LEQ_2106c, V7HZ11)
  N(2)-formyl-N(1)-(5-phospho-beta-D-ribosyl)glycinamide + L-glutamine + ATP + H2O = 2-formamido-N(1)-(5-O-phospho-beta-D-ribosyl)acetamidine + L-glutamate + ADP + phosphate + H(+) [RHEA:17129]
Step 1 of 2: phosphoribosylformylglycinamidine synthase (EC 6.3.5.3); glutaminase (EC 3.5.1.2). Genes: purQ (LEQ_2107c, V7HW21)
  N(2)-formyl-N(1)-(5-phospho-beta-D-ribosyl)glycinamide + L-glutamine + ATP + H2O = 2-formamido-N(1)-(5-O-phospho-beta-D-ribosyl)acetamidine + L-glutamate + ADP + phosphate + H(+) [RHEA:17129]
  L-glutamine + H2O = L-glutamate + NH4(+) [RHEA:15889]
Step 2 of 2: phosphoribosylformylglycinamidine cyclo-ligase (EC 6.3.3.1). Genes: purM (LEQ_2104c, V7HZJ4)
  2-formamido-N(1)-(5-O-phospho-beta-D-ribosyl)acetamidine + ATP = 5-amino-1-(5-phospho-beta-D-ribosyl)imidazole + ADP + phosphate + H(+) [RHEA:23032]

Sub-pathway: 5-amino-1-(5-phospho-D-ribosyl)imidazole-4-carboxylate from 5-amino-1-(5-phospho-D-ribosyl)imidazole (N5-CAIR route)
Step 1 of 2: 5-(carboxyamino)imidazole ribonucleotide synthase (EC 6.3.4.18). Genes: purK (LEQ_2111c, V7HZ15)
  5-amino-1-(5-phospho-beta-D-ribosyl)imidazole + hydrogencarbonate + ATP = 5-carboxyamino-1-(5-phospho-D-ribosyl)imidazole + ADP + phosphate + 2 H(+) [RHEA:19317]
Step 2 of 2: 5-(carboxyamino)imidazole ribonucleotide mutase (EC 5.4.99.18). Genes: purE (LEQ_2112c, V7HW26)
  5-carboxyamino-1-(5-phospho-D-ribosyl)imidazole + H(+) = 5-amino-1-(5-phospho-D-ribosyl)imidazole-4-carboxylate [RHEA:13193]

Sub-pathway: 5-amino-1-(5-phospho-D-ribosyl)imidazole-4-carboxamide from 5-amino-1-(5-phospho-D-ribosyl)imidazole-4-carboxylate
Step 1 of 2: phosphoribosylaminoimidazolesuccinocarboxamide synthase (EC 6.3.2.6). Genes: purC (LEQ_2109c, V7HZJ9)
  5-amino-1-(5-phospho-D-ribosyl)imidazole-4-carboxylate + L-aspartate + ATP = (2S)-2-[5-amino-1-(5-phospho-beta-D-ribosyl)imidazole-4-carboxamido]succinate + ADP + phosphate + 2 H(+) [RHEA:22628]
Step 2 of 2: adenylosuccinate lyase (EC 4.3.2.2). Genes: LEQ_2110c (V7HX34)
  N(6)-(1,2-dicarboxyethyl)-AMP = fumarate + AMP [RHEA:16853]
  (2S)-2-[5-amino-1-(5-phospho-beta-D-ribosyl)imidazole-4-carboxamido]succinate = 5-amino-1-(5-phospho-beta-D-ribosyl)imidazole-4-carboxamide + fumarate [RHEA:23920]

Pathway: IMP biosynthesis via de novo pathway (purine metabolism) in Ligilactobacillus equi DPC 6820.
